Organism: Anabaena cylindrica PCC 7122, genome GCF_000317695.1 (Cyanobacteriota); 11 of 18 orthologous groups of one pathway present.

- Glk, Glucokinase (COG0837; EC 2.7.1.2): ANACY_RS07245 (WP_015213632.1, 341 aa)
  D-glucose + ATP = D-glucose 6-phosphate + ADP + H(+)
- Pgi, Glucose-6-phosphate isomerase (COG0166; EC 5.3.1.9): ANACY_RS12090 (WP_015214525.1, 528 aa)
  alpha-D-glucose 6-phosphate = beta-D-fructose 6-phosphate
- RbsK, 6-phosphofructokinase, ribokinase family (COG0524; EC 2.7.1.11): ANACY_RS04140 (WP_015213072.1, 325 aa), ANACY_RS05575 (WP_015213346.1, 304 aa), ANACY_RS11995 (WP_015214509.1, 293 aa)
  beta-D-fructose 6-phosphate + ATP = beta-D-fructose 1,6-bisphosphate + ADP + H(+)
- Fba, Fructose bisphosphate aldolase, class II (COG0191; EC 4.1.2.13): ANACY_RS26565 (WP_015217327.1, 357 aa)
  beta-D-fructose 1,6-bisphosphate = D-glyceraldehyde 3-phosphate + dihydroxyacetone phosphate
- FbaB, Fructose bisphosphate aldolase, class IA (COG1830; EC 4.1.2.13): ANACY_RS17835 (WP_015215611.1, 360 aa)
  beta-D-fructose 1,6-bisphosphate = D-glyceraldehyde 3-phosphate + dihydroxyacetone phosphate
- TpiA, Triosephosphate isomerase (COG0149; EC 5.3.1.1): ANACY_RS12645 (WP_042465976.1, 241 aa)
  D-glyceraldehyde 3-phosphate = dihydroxyacetone phosphate
- GapA, Glyceraldehyde-3-phosphate dehydrogenase (COG0057; EC 1.2.1.12): ANACY_RS01290 (WP_015212526.1, 337 aa), ANACY_RS02480 (WP_015212756.1, 341 aa), ANACY_RS24875 (WP_015217000.1, 338 aa)
  D-glyceraldehyde 3-phosphate + phosphate + NAD(+) = (2R)-3-phospho-glyceroyl phosphate + NADH + H(+)
- Pgk, 3-phosphoglycerate kinase (COG0126; EC 2.7.2.3): ANACY_RS25960 (WP_015217208.1, 400 aa)
  (2R)-3-phosphoglycerate + ATP = (2R)-3-phospho-glyceroyl phosphate + ADP
- GpmI, Phosphoglycerate mutase, BPG-independent (COG0696; EC 5.4.2.12): ANACY_RS20540 (WP_015216139.1, 532 aa)
  (2R)-2-phosphoglycerate = (2R)-3-phosphoglycerate
- Eno, Enolase (COG0148; EC 4.2.1.11): ANACY_RS13270 (WP_015214748.1, 429 aa)
  (2R)-2-phosphoglycerate = phosphoenolpyruvate + H2O
- PykF, Pyruvate kinase (COG0469; EC 2.7.1.40): ANACY_RS02475 (WP_015212755.1, 476 aa), ANACY_RS24250 (WP_015216873.1, 589 aa)
  pyruvate + ATP = phosphoenolpyruvate + ADP + H(+)
Not found in this genome: Hxk (COG5026), OxdD (COG2140), PfkA (COG0205), Pfk2 (COG4809), Fba1 (COG3588), GpmA (COG0588), ApgM (COG3635)

Pathway or system: Glycolysis.
